# Nicotinate and nicotinamide metabolism - Thermotoga sp. RQ2
KEGG pathway trq00760
Organism: Thermotoga sp. RQ2 (Prokaryotes > Bacteria > Thermotogota > Thermotoga)
Genes are placed on KEGG's reference pathway by orthology. The organism may not use every step.
Class: Metabolism > Metabolism of cofactors and vitamins

NAD biosynthesis, aspartate => quinolinate => NAD (module M00115, complete in this genome)
1) L-Aspartate => Iminoaspartate. L-Aspartate + NAD+ <=> Iminoaspartate + NADH + H+ (R07410, EC 1.4.1.21). Catalysed by aspartate dehydrogenase: TRQ2_1186. Alternatively: L-Aspartate + NADP+ <=> Iminoaspartate + NADPH + H+ (R07407, EC 1.4.1.21). Catalysed by aspartate dehydrogenase: TRQ2_1186.
2) Iminoaspartate => Quinolinate. Quinolinate + 2 H2O + Orthophosphate <=> Iminoaspartate + Glycerone phosphate (R04292, EC 2.5.1.72). Catalysed by quinolinate synthase: TRQ2_1185.
3) Quinolinate => Nicotinate D-ribonucleotide. Nicotinate D-ribonucleotide + Diphosphate + CO2 <=> Quinolinate + 5-Phospho-alpha-D-ribose 1-diphosphate (R03348, EC 2.4.2.19). Catalysed by nicotinate-nucleotide pyrophosphorylase (carboxylating): TRQ2_1184.
4) Nicotinate D-ribonucleotide <=> Deamino-NAD+. ATP + Nicotinate D-ribonucleotide <=> Diphosphate + Deamino-NAD+ (R03005, EC 2.7.7.18). Catalysed by nicotinate-nucleotide adenylyltransferase: TRQ2_0850.
5) Deamino-NAD+ => NAD+. ATP + Deamino-NAD+ + Ammonia <=> AMP + Diphosphate + NAD+ (R00189, EC 6.3.1.5). Catalysed by NAD+ synthase: TRQ2_0283. Alternatively: ATP + Deamino-NAD+ + L-Glutamine + H2O <=> AMP + Diphosphate + NAD+ + L-Glutamate (R00257, EC 6.3.5.1). Catalysed by NAD+ synthase (glutamine-hydrolysing): TRQ2_1567.

Further reactions
* Nicotinate D-ribonucleotide <=> Nicotinate. Nicotinate D-ribonucleotide + Diphosphate + ADP + Orthophosphate <=> Nicotinate + 5-Phospho-alpha-D-ribose 1-diphosphate + ATP + H2O + H+ (R01724, EC 6.3.4.21). Catalysed by nicotinate phosphoribosyltransferase: TRQ2_0461.
* Nicotinate D-ribonucleotide => Nicotinate D-ribonucleoside. Nicotinate D-ribonucleotide + H2O <=> Nicotinate D-ribonucleoside + Orthophosphate (R03346, EC 3.1.3.5). Catalysed by 5'/3'-nucleotidase: TRQ2_1167; 5'-nucleotidase / UDP-sugar diphosphatase: TRQ2_0941.
* Nicotinate D-ribonucleoside <=> Nicotinate. Nicotinate D-ribonucleoside + Orthophosphate <=> Nicotinate + alpha-D-Ribose 1-phosphate + H+ (R02295, EC 2.4.2.1). Catalysed by purine-nucleoside phosphorylase: TRQ2_1088, TRQ2_1259.
* Deamino-NAD+ => Nicotinate D-ribonucleotide. Deamino-NAD+ + H2O <=> AMP + Nicotinate D-ribonucleotide (R03004, EC 3.6.1.9). Catalysed by nucleoside triphosphate diphosphatase: TRQ2_0014.
* Nicotinamide => Nicotinate. Nicotinamide + H2O <=> Nicotinate + Ammonia (R01268, EC 3.5.1.19). Catalysed by nicotinamidase/pyrazinamidase: TRQ2_0460.
* NAD+ => Nicotinamide D-ribonucleotide. NAD+ + H2O <=> AMP + Nicotinamide D-ribonucleotide (R00103, EC 3.6.1.9). Catalysed by nucleoside triphosphate diphosphatase: TRQ2_0014.
* Nicotinamide D-ribonucleotide <=> NAD+. ATP + Nicotinamide D-ribonucleotide <=> Diphosphate + NAD+ (R00137, EC 2.7.7.18). Catalysed by nicotinate-nucleotide adenylyltransferase: TRQ2_0850.
* NAD+ => NADP+. ATP + NAD+ <=> ADP + NADP+ (R00104, EC 2.7.1.23). Catalysed by NAD+ kinase: TRQ2_1092.
* NAD+ => Nicotinamide. NAD+ + Histone N6-acetyl-L-lysine + H2O <=> Nicotinamide + Histone-L-lysine + O-Acetyl-ADP-ribose + H+ (R10633, EC 2.3.1.286). Catalysed by NAD-dependent protein deacetylase/lipoamidase: TRQ2_0445.
* NAD+ => Nicotinamide. NAD+ + Protein N6-acetyl-L-lysine + H2O <=> Nicotinamide + Protein lysine + O-Acetyl-ADP-ribose + H+ (R10634, EC 2.3.1.286). Catalysed by NAD-dependent protein deacetylase/lipoamidase: TRQ2_0445.
* Nicotinamide D-ribonucleotide => Nicotinamide-beta-riboside. Nicotinamide D-ribonucleotide + H2O <=> Nicotinamide-beta-riboside + Orthophosphate (R02323, EC 3.1.3.5). Catalysed by 5'/3'-nucleotidase: TRQ2_1167; 5'-nucleotidase / UDP-sugar diphosphatase: TRQ2_0941.
* Nicotinamide-beta-riboside <=> Nicotinamide. Nicotinamide-beta-riboside + Orthophosphate <=> Nicotinamide + alpha-D-Ribose 1-phosphate (R02294, EC 2.4.2.1). Catalysed by purine-nucleoside phosphorylase: TRQ2_1088, TRQ2_1259.

Modules complete in this genome
* NAD biosynthesis, aspartate => quinolinate => NAD (M00115)
